(S)-3-hydroxy-3-methylglutaryl-CoA degradation in Phaethon lepturus

Class: Metabolic intermediate metabolism. Proteins placed by automatic annotation (unreviewed entries).

Sub-pathway: acetoacetate from (S)-3-hydroxy-3-methylglutaryl-CoA
Step 1 of 1: hydroxymethylglutaryl-CoA lyase (EC 4.1.3.4). Genes: N335_00816 (A0A091TGM2)
  (3S)-3-hydroxy-3-methylglutaryl-CoA = acetoacetate + acetyl-CoA [RHEA:24404]
